# Fluorobenzoate degradation - Achromobacter mucicolens
KEGG pathway amui00364
Organism: Achromobacter mucicolens (Prokaryotes > Bacteria > Betaproteobacteria > Achromobacter)
The steps and any description are KEGG's general ones. This genome's genes are matched to them by orthology.
Only part of this genome's gene assignments is listed here.
Class: Metabolism > Xenobiotics biodegradation and metabolism

Reactions
- 3-Fluorocatechol => 2-Fluoro-cis,cis-muconate. 3-Fluorocatechol + Oxygen <=> 2-Fluoro-cis,cis-muconate (R08114, EC 1.13.11.1). Catalysed by catechol 1,2-dioxygenase: catA (PE062_18445).
- 4-Fluorocatechol => 3-Fluoro-cis,cis-muconate. 4-Fluorocatechol + Oxygen <=> 3-Fluoro-cis,cis-muconate (R08115, EC 1.13.11.1). Catalysed by catechol 1,2-dioxygenase: catA.
- 3-Fluorocyclohexadiene-cis,cis-1,2-diol-1-carboxylate => 3-Fluorocatechol. 3-Fluorocyclohexadiene-cis,cis-1,2-diol-1-carboxylate + NAD+ <=> 3-Fluorocatechol + NADH + CO2 + H+ (R08111, EC 1.3.1.25). Catalysed by dihydroxycyclohexadiene carboxylate dehydrogenase: PE062_18435.
- 5-Fluorocyclohexadiene-cis,cis-1,2-diol-1-carboxylate => 4-Fluorocatechol. 5-Fluorocyclohexadiene-cis,cis-1,2-diol-1-carboxylate + NAD+ <=> 4-Fluorocatechol + NADH + CO2 + H+ (R08112, EC 1.3.1.25). Catalysed by dihydroxycyclohexadiene carboxylate dehydrogenase: PE062_18435.
- 4-Fluorocyclohexadiene-cis,cis-1,2-diol-1-carboxylate => 4-Fluorocatechol. 4-Fluorocyclohexadiene-cis,cis-1,2-diol-1-carboxylate + NAD+ <=> 4-Fluorocatechol + NADH + CO2 + H+ (R08113, EC 1.3.1.25). Catalysed by dihydroxycyclohexadiene carboxylate dehydrogenase: PE062_18435.
